Pathway: Arginine biosynthesis - Streptomyces flavofungini
KEGG pathway sfp00220
Organism: Streptomyces flavofungini (Prokaryotes > Bacteria > Actinomycetota > Streptomyces)
The steps and any description are KEGG's general ones. This genome's genes are matched to them by orthology.
Class: Metabolism > Amino acid metabolism

Ornithine-ammonia cycle (module M00978, complete in this genome)
1) Ammonia => L-Glutamine. ATP + L-Glutamate + Ammonia <=> ADP + Orthophosphate + L-Glutamine (R00253, EC 6.3.1.2). Catalysed by glutamine synthetase: QUY26_28880, glnII (QUY26_29035), glnA (QUY26_29115), QUY26_32695.
2) L-Glutamine => Carbamoyl phosphate. 2 ATP + L-Glutamine + HCO3- + H2O <=> 2 ADP + Orthophosphate + L-Glutamate + Carbamoyl phosphate (R00575, EC 6.3.5.5). Catalysed by carbamoyl-phosphate synthase large subunit: carB (QUY26_33710); carbamoyl-phosphate synthase small subunit: carA (QUY26_33705).
3) Carbamoyl phosphate => L-Citrulline. Carbamoyl phosphate + L-Ornithine <=> Orthophosphate + L-Citrulline (R01398, EC 2.1.3.3). Catalysed by ornithine carbamoyltransferase: argF (QUY26_08680).
4) L-Citrulline => N-(L-Arginino)succinate. ATP + L-Citrulline + L-Aspartate <=> AMP + Diphosphate + N-(L-Arginino)succinate (R01954, EC 6.3.4.5). Catalysed by argininosuccinate synthase: QUY26_33210.
5) N-(L-Arginino)succinate => L-Arginine. N-(L-Arginino)succinate <=> Fumarate + L-Arginine (R01086, EC 4.3.2.1). Catalysed by argininosuccinate lyase: argH (QUY26_33215).
6) L-Arginine => CO2 + Ammonia. L-Arginine + 2 H2O <=> L-Ornithine + CO2 + 2 Ammonia (R13308, EC 3.5.3.27). Catalysed by arginine dihydrolase: QUY26_28645.

Ornithine biosynthesis, glutamate => ornithine (module M00028, complete in this genome)
1) L-Glutamate => N-Acetyl-L-glutamate. Acetyl-CoA + L-Glutamate <=> CoA + N-Acetyl-L-glutamate (R00259, EC 2.3.1.1). Catalysed by amino-acid N-acetyltransferase: QUY26_16825; glutamate N-acetyltransferase / amino-acid N-acetyltransferase: argJ (QUY26_05430), argJ (QUY26_33165); N-acetylglutamate synthase: QUY26_13035.
2) N-Acetyl-L-glutamate => N-Acetyl-L-glutamate 5-phosphate. ATP + N-Acetyl-L-glutamate <=> ADP + N-Acetyl-L-glutamate 5-phosphate (R02649, EC 2.7.2.8). Catalysed by acetylglutamate kinase: argB (QUY26_05425), argB (QUY26_33170).
3) N-Acetyl-L-glutamate 5-phosphate => N-Acetyl-L-glutamate 5-semialdehyde. N-Acetyl-L-glutamate 5-semialdehyde + Orthophosphate + NADP+ <=> N-Acetyl-L-glutamate 5-phosphate + NADPH + H+ (R03443, EC 1.2.1.38). Catalysed by N-acetyl-gamma-glutamyl-phosphate reductase: argC (QUY26_33160).
4) N-Acetyl-L-glutamate 5-semialdehyde => N-Acetylornithine. N-Acetylornithine + 2-Oxoglutarate <=> N-Acetyl-L-glutamate 5-semialdehyde + L-Glutamate (R02283, EC 2.6.1.11). Catalysed by acetylornithine/N-succinyldiaminopimelate aminotransferase: QUY26_05420, QUY26_33175.
5) N-Acetylornithine <=> L-Ornithine. N-Acetylornithine + L-Glutamate <=> L-Ornithine + N-Acetyl-L-glutamate (R02282, EC 2.3.1.35). Catalysed by glutamate N-acetyltransferase / amino-acid N-acetyltransferase: argJ.

Further reactions
- L-Arginine => L-Ornithine + Urea. L-Arginine + H2O <=> L-Ornithine + Urea (R00551, EC 3.5.3.1). Catalysed by arginase: QUY26_06860.
- L-Glutamate <=> Ammonia. L-Glutamate + NAD+ + H2O <=> 2-Oxoglutarate + Ammonia + NADH + H+ (R00243, EC 1.4.1.2, 1.4.1.3). Catalysed by glutamate dehydrogenase (NAD(P)+): QUY26_05665; glutamate dehydrogenase: QUY26_24225.
- L-Glutamate <=> Ammonia. L-Glutamate + NADP+ + H2O <=> 2-Oxoglutarate + Ammonia + NADPH + H+ (R00248, EC 1.4.1.3). Catalysed by glutamate dehydrogenase (NAD(P)+): QUY26_05665.
- L-Arginine <=> L-Citrulline. L-Arginine + H2O <=> L-Citrulline + Ammonia (R00552, EC 3.5.3.6). Catalysed by arginine deiminase: QUY26_08685.
- L-Glutamine => Ammonia. L-Glutamine + H2O <=> L-Glutamate + Ammonia (R00256, EC 3.5.1.2, 6.3.5.5). Catalysed by glutaminase: QUY26_38270; carbamoyl-phosphate synthase large subunit: carB; carbamoyl-phosphate synthase small subunit: carA; phosphoribosylformylglycinamidine synthase subunit PurQ / glutaminase: purQ (QUY26_20700).
- Urea => Ammonia + HCO3-. Urea + 2 H2O <=> HCO3- + 2 Ammonia (R13420, EC 3.5.1.5). Catalysed by urease subunit alpha: QUY26_10770, QUY26_35195; urease subunit beta: QUY26_35190; urease subunit gamma: QUY26_35185; urease subunit gamma/beta: ureA (QUY26_10775).
- 2-Oxoglutarate => L-Glutamate. L-Alanine + 2-Oxoglutarate <=> Pyruvate + L-Glutamate (R00258, EC 2.6.1.2). Catalysed by alanine-synthesizing transaminase: QUY26_07515, QUY26_13800.
- 2-Oxoglutarate => L-Glutamate. L-Aspartate + 2-Oxoglutarate <=> Oxaloacetate + L-Glutamate (R00355, EC 2.6.1.1). Catalysed by aspartate aminotransferase: QUY26_15555.

Compounds on the reference map, across all species
CO2; Ammonia; L-Glutamate; 2-Oxoglutarate; L-Aspartate; L-Arginine; L-Glutamine; L-Ornithine; Urea; Fumarate; Carbamoyl phosphate; L-Citrulline; N-Acetylornithine; N-Acetyl-L-glutamate; Urea-1-carboxylate; N-Acetyl-L-glutamate 5-semialdehyde; N-(L-Arginino)succinate; N-Acetyl-L-glutamate 5-phosphate; N-Acetyl-L-citrulline; LysW-L-glutamate; LysW-L-glutamyl 5-phosphate; LysW-L-glutamate 5-semialdehyde; LysW-L-ornithine

Modules complete in this genome
- Ornithine biosynthesis, glutamate => ornithine (M00028)
- Arginine biosynthesis, ornithine => arginine (M00844)
- Ornithine-ammonia cycle (M00978)

Related pathways
- Citrate cycle (TCA cycle); Pyrimidine metabolism; Alanine, aspartate and glutamate metabolism; Arginine and proline metabolism; D-Amino acid metabolism; Nitrogen metabolism
